MapMan bin: Protein modification > phosphorylation > CAMK protein kinase superfamily > protein kinase (PEPRK)
Species: Solanum lycopersicum
Database: MapMan bin assignment (MapMan store resource 539)
Identifier: 18.4.5.6
Parent bin: Protein modification > phosphorylation > CAMK protein kinase superfamily

Genes assigned to this bin (3):
- LOC101261589 (calcium-dependent protein kinase 26)
- Solyc01g081290
- LOC101251040 (serine/threonine-protein kinase PEPKR2-like)
